One subsystem of Hypericibacter-adhaerens (paromita98/RECONSTRUCTION-OF-GENOME-SCALE-METABOLIC-MODEL), a genome-scale metabolic model of Hypericibacter adhaerens: 3 reactions.

reaction | equation | compartment | EC | gene rule | PMID
3-oxoadipate:NAD+ oxidoreductase | H+ + NADH + Maleylacetate => NAD + 3-Oxoadipate | cytosol | 1.3.1.32 | - | -
3-oxoadipate:NADP+ oxidoreductase | H+ + NADPH + Maleylacetate => NADP + 3-Oxoadipate | cytosol | 1.3.1.32 | - | -
maleylacetate reductase | H+ + NADH + 5-Methylmaleylacetate => NAD + 2-Methyl-3-oxoadipate | cytosol | 1.3.1.32 | - | -

Subsystem: 3-chlorocatechol degradation I (ortho)